MapMan bin: Multi-process regulation > phosphatidylinositol and inositol phosphate system > degradation > SAC phosphoinositide phosphatase activities > SAC-group-I phosphoinositide 3,5-phosphatase
Species: Oropetium thomaeum
Database: MapMan bin assignment (PLAZA 5.0)
Identifier: 27.5.2.7.1
Parent bin: Multi-process regulation > phosphatidylinositol and inositol phosphate system > degradation > SAC phosphoinositide phosphatase activities

Genes assigned to this bin (4):
Ot_Chr1_g04418, Ot_Chr2_g17247, Ot_Chr4_g00288, Ot_Chr9_g13684
